One subsystem of EMBL GEMs Pseudomonas taeanensis MS 3, a genome-scale metabolic model of Pseudomonas taeanensis MS 3: 27 reactions and 20 genes.
The model file names no subsystems; reactions are grouped by the subsystem or pathway that their identifiers have in BiGG, VMH, KEGG or MetaCyc, so a group may be only a fragment of its pathway.

- H2O + Two disacharide linked murein units, tripeptide crosslinked tetrapeptide (A2pm->D-ala) (middle of chain) -> Two linked disacharide tetrapeptide and tripeptide murein units (uncrosslinked, middle of chain) in the periplasm. Murein D,D-endopeptidase (murein3px4p) (periplasm), encoded by WP_025163687.1 or WP_025165582.1.
- Two linked disacharide tetrapeptide and tripeptide murein units (uncrosslinked, middle of chain) -> N-Acetyl-D-glucosamine(anhydrous)N-Acetylmuramyl-tripeptide + N-Acetyl-D-glucosamine(anhydrous)N-Acetylmuramyl-tetrapeptide in the periplasm. Murein lytic transglycosylase (murein4p3p) (periplasm), encoded by WP_025165087.1 or WP_025165683.1 or WP_025165864.1 or WP_025166628.1 or WP_025167367.1 or WP_025167622.1.
- N-Acetyl-D-glucosamine(anhydrous)N-Acetylmuramyl-tripeptide + H2O -> L-alanine-D-glutamate-meso-2,6-diaminoheptanedioate + N-Acetyl-D-glucosamine(anhydrous)N-Acetylmuramic acid in the periplasm. N-Acetyl-D-glucosamine(anhydrous)N-Acetylmuramyl-tripeptide amidase (periplasm), encoded by WP_025164309.1.
- ATP [cytosol] + H2O [cytosol] + L-alanine-D-glutamate-meso-2,6-diaminoheptanedioate [periplasm] -> L-alanine-D-glutamate-meso-2,6-diaminoheptanedioate [cytosol] + ADP [cytosol] + H+ [cytosol] + Phosphate [cytosol]. Tripeptide (LalaDgluMdap) transport via ABC system (periplasm), no gene assigned.
- L-alanine-D-glutamate-meso-2,6-diaminoheptanedioate + ATP + UDP-N-acetylmuramate -> ADP + H+ + Phosphate + UDP-N-acetylmuramoyl-L-alanyl-D-gamma-glutamyl-meso-2,6-diaminopimelate in the cytosol. UDP-N-acetylmuramate:L-alanyl-gamma-D-glutamyl-meso-diaminopimelate ligase, encoded by WP_025167643.1.
- N-Acetyl-D-glucosamine(anhydrous)N-Acetylmuramic acid [periplasm] + H+ [periplasm] -> N-Acetyl-D-glucosamine(anhydrous)N-Acetylmuramic acid [cytosol] + H+ [cytosol]. GlcNAc-anhMurNAc transport in via proton symport (periplasm), encoded by WP_025166807.1.
- N-Acetyl-D-glucosamine(anhydrous)N-Acetylmuramic acid + H2O -> N-Acetyl-D-glucosamine + 1,6-anhydrous-N-Acetylmuramate in the cytosol. N-Acetyl-D-glucosamine(anhydrous)N-Acetylmuramyl beta -1,4-N-acetylglucosaminidase, encoded by WP_025167383.1.
- N-Acetyl-D-glucosamine + ATP -> N-Acetyl-D-glucosamine 6-phosphate + ADP + H+ in the cytosol. N-acetylglucosamine kinase (EC 2.7.1.59), no gene assigned.
- 1,6-anhydrous-N-Acetylmuramate + ATP + H2O -> N-acetylmuramate 6-phosphate + ADP + H+ in the cytosol. 1,6-anhydrous-N-Acetylmuramate kinase, encoded by WP_025163180.1.
- N-Acetyl-D-glucosamine(anhydrous)N-Acetylmuramyl-tripeptide [periplasm] + H+ [periplasm] -> N-Acetyl-D-glucosamine(anhydrous)N-Acetylmuramyl-tripeptide [cytosol] + H+ [cytosol]. GlcNAc-anhMurNAc tripeptide transport in via proton symport (periplasm), encoded by WP_025166807.1.
- N-Acetyl-D-glucosamine(anhydrous)N-Acetylmuramyl-tripeptide + H2O -> L-alanine-D-glutamate-meso-2,6-diaminoheptanedioate + N-Acetyl-D-glucosamine(anhydrous)N-Acetylmuramic acid in the cytosol. N-Acetyl-D-glucosamine(anhydrous)N-Acetylmuramyl-tripeptide amidase, encoded by WP_025166953.1.
- N-Acetyl-D-glucosamine(anhydrous)N-Acetylmuramyl-tripeptide + H2O -> N-Acetyl-D-glucosamine + 1,6-anhydrous-N-Acetylmuramyl-tripeptide in the cytosol. N-Acetyl-D-glucosamine(anhydrous)N-Acetylmuramyl-tripeptide beta -1,4-N-acetylglucosaminidase, encoded by WP_025167383.1.
- 1,6-anhydrous-N-Acetylmuramyl-tripeptide + H2O -> L-alanine-D-glutamate-meso-2,6-diaminoheptanedioate + 1,6-anhydrous-N-Acetylmuramate in the cytosol. Anhydrous-N-Acetylmuramyl-tripeptide amidase, encoded by WP_025166953.1.
- N-Acetyl-D-glucosamine(anhydrous)N-Acetylmuramyl-tetrapeptide [periplasm] + H+ [periplasm] -> N-Acetyl-D-glucosamine(anhydrous)N-Acetylmuramyl-tetrapeptide [cytosol] + H+ [cytosol]. GlcNAc-anhMurNAc tetrapeptide transport in via proton symport (periplasm), encoded by WP_025166807.1.
- N-Acetyl-D-glucosamine(anhydrous)N-Acetylmuramyl-tetrapeptide + H2O -> L-alanine-D-glutamate-meso-2,6-diaminoheptanedioate-D-alanine + N-Acetyl-D-glucosamine(anhydrous)N-Acetylmuramic acid in the cytosol. N-Acetyl-D-glucosamine(anhydrous)N-Acetylmuramyl-tetrapeptide amidase, encoded by WP_025166953.1.
- L-alanine-D-glutamate-meso-2,6-diaminoheptanedioate-D-alanine + ATP + UDP-N-acetylmuramate -> ADP + H+ + Phosphate + UDP-N-acetylmuramoyl-L-alanyl-D-gamma-glutamyl-meso-2,6-diaminopimelate-D-alanine in the cytosol. UDP-N-acetylmuramate:L-alanyl-gamma-D-glutamyl-meso-diaminopimelate-D-alanine ligase, encoded by WP_025167643.1.
- H2O + UDP-N-acetylmuramoyl-L-alanyl-D-gamma-glutamyl-meso-2,6-diaminopimelate-D-alanine -> D-Alanine + UDP-N-acetylmuramoyl-L-alanyl-D-gamma-glutamyl-meso-2,6-diaminopimelate in the cytosol. UDP-N-acetylmuramoyl-L-alanyl-D-gamma-glutamyl-meso-2,6-diaminopimelate-D-alanine L,D-carboxypeptidase, no gene assigned.
- N-Acetyl-D-glucosamine(anhydrous)N-Acetylmuramyl-tetrapeptide + H2O -> N-Acetyl-D-glucosamine + 1,6-anhydrous-N-Acetylmuramyl-tetrapeptide in the cytosol. N-Acetyl-D-glucosamine(anhydrous)N-Acetylmuramyl-tetrapeptide beta -1,4-N-acetylglucosaminidase, encoded by WP_025167383.1.
- 1,6-anhydrous-N-Acetylmuramyl-tetrapeptide + H2O -> L-alanine-D-glutamate-meso-2,6-diaminoheptanedioate-D-alanine + 1,6-anhydrous-N-Acetylmuramate in the cytosol. Anhydrous-N-Acetylmuramyl-tetrapeptide amidase, encoded by WP_025166953.1.
- H2O + Two disacharide linked murein units, pentapeptide crosslinked tetrapeptide (A2pm->D-ala) (middle of chain) -> Two linked disacharide pentapeptide and tetrapeptide murein units (uncrosslinked, middle of chain) in the periplasm. Murein D,D-endopeptidase (murein5px4p) (periplasm), encoded by WP_025163687.1 or WP_025165582.1.
- H2O + Three disacharide linked murein units (tetrapeptide crosslinked tetrapeptide (A2pm->D-ala) & tetrapeptide corsslinked tetrapeptide (A2pm->D-ala)) (middle of chain) -> Three disacharide linked murein units (tetrapeptide crosslinked tetrapeptide (A2pm->D-ala), one uncrosslinked tetrapaptide) (middle of chain) in the periplasm. Murein D,D-endopeptidase (murein4px4px4p) (periplasm), encoded by WP_025163687.1 or WP_025165582.1.
- Three disacharide linked murein units (tetrapeptide crosslinked tetrapeptide (A2pm->D-ala), one uncrosslinked tetrapaptide) (middle of chain) -> N-Acetyl-D-glucosamine(anhydrous)N-Acetylmuramyl-tetrapeptide + Two disacharide linked murein units, tetrapeptide corsslinked tetrapeptide (A2pm->D-ala) (middle of chain) in the periplasm. Murein lytic transglycosylase (murein4px4p4p) (periplasm), encoded by WP_025165087.1 or WP_025165683.1 or WP_025165864.1 or WP_025166628.1 or WP_025167367.1 or WP_025167622.1.
- H2O + Two disacharide linked murein units, tetrapeptide corsslinked tetrapeptide (A2pm->D-ala) (middle of chain) -> Two linked disacharide tetrapeptide murein units (uncrosslinked, middle of chain) in the periplasm. Murein D,D-endopeptidase (murein4px4p) (periplasm), encoded by WP_025163687.1 or WP_025165582.1.
- Two linked disacharide tetrapeptide murein units (uncrosslinked, middle of chain) -> 2 N-Acetyl-D-glucosamine(anhydrous)N-Acetylmuramyl-tetrapeptide in the periplasm. Murein lytic transglycosylase (murein4p4p) (periplasm), encoded by WP_025165087.1 or WP_025165683.1 or WP_025165864.1 or WP_025166628.1 or WP_025167367.1 or WP_025167622.1.
- H2O + Two disacharide linked murein units, tripeptide crosslinked tripeptide (A2pm->A2pm) (middle of chain) -> Two linked disacharide tripeptide murein units (uncrosslinked, middle of chain) in the periplasm. Murein L,D-endopeptidase (murein3px3p) (periplasm), encoded by WP_025163468.1 or WP_025163469.1 or WP_025164135.1 or WP_025164204.1 or WP_025166828.1 or WP_025167417.1.
- Two linked disacharide tripeptide murein units (uncrosslinked, middle of chain) -> 2 N-Acetyl-D-glucosamine(anhydrous)N-Acetylmuramyl-tripeptide in the periplasm. Murein lytic transglycosylase (murein3p3p) (periplasm), encoded by WP_025165087.1 or WP_025165683.1 or WP_025165864.1 or WP_025166628.1 or WP_025167367.1 or WP_025167622.1.
- H2O + Two disacharide linked murein units, pentapeptide corsslinked tripeptide (A2pm->A2pm) (middle of chain) -> Two linked disacharide pentapeptide and tripeptide murein units (uncrosslinked, middle of chain) in the periplasm. Murein L,D-endopeptidase (murein5px3p) (periplasm), encoded by WP_025163468.1 or WP_025163469.1 or WP_025164135.1 or WP_025164204.1 or WP_025166828.1 or WP_025167417.1.

Genes: WP_025166953.1, WP_025164309.1, WP_025167383.1, WP_025166807.1, WP_025163180.1, WP_025163687.1, WP_025165582.1, WP_025163468.1, WP_025163469.1, WP_025164135.1, WP_025164204.1, WP_025166828.1, WP_025167417.1, WP_025165087.1, WP_025165683.1, WP_025165864.1, WP_025166628.1, WP_025167367.1, WP_025167622.1, WP_025167643.1

Subsystem: Murein Recycling